Organism: Trichococcus shcherbakoviae subsp. psychrophilus. Proteins placed by automatic annotation (unreviewed entries).

Member: purine-nucleoside phosphorylase (EC 2.4.2.1). Genes: FHK04_06545 (A0A5C5E846)
  a purine 2'-deoxy-D-ribonucleoside + phosphate = a purine nucleobase + 2-deoxy-alpha-D-ribose 1-phosphate [RHEA:36431]

Pathway: purine nucleoside salvage (purine metabolism) in Trichococcus shcherbakoviae subsp. psychrophilus.
